Organism: Olea europaea
Source: MapMan bin assignment (PLAZA 5.0)

Genes assigned to this bin (31):
Oeu002735.1, Oeu003425.1, Oeu005174.1, Oeu008137.1, Oeu009254.1, Oeu011805.1, Oeu016679.1, Oeu017627.1, Oeu017951.1, Oeu020164.1, Oeu025910.2, Oeu030001.1, Oeu032715.1, Oeu033150.1, Oeu034396.2, Oeu034471.1, Oeu035310.1, Oeu035666.1, Oeu039540.1, Oeu039863.2, Oeu040013.1, Oeu042939.1, Oeu043180.1, Oeu044642.3, Oeu044711.1,
Oeu045019.1, Oeu050080.1, Oeu054395.2, Oeu063086.1, Oeu063917.1, Oeu064311.1

MapMan bin: Protein modification > phosphorylation > CAMK protein kinase superfamily > protein kinase (CDPK)
Identifier: 18.4.5.4
Parent bin: Protein modification > phosphorylation > CAMK protein kinase superfamily
